KBase model GCF_000263735.1: Glycine, serine and threonine metabolism
Organism: Pyrococcus sp. ST04
20 reactions and 26 genes.
The model file names no subsystems; reactions are grouped by the subsystem or pathway that their identifiers have in BiGG, VMH, KEGG or MetaCyc, so a group may be only a fragment of its pathway.

1. ATP:L-aspartate 4-phosphotransferase, EC 2.7.2.4
   ATP + L-Aspartate ⇌ ADP + 4-Phospho-L-aspartate  (cytosol)
   Genes: PY04_RS05245 and PY04_RS05250

2. L-Aspartate-4-semialdehyde:NADP+ oxidoreductase (phosphorylating), EC 1.2.1.11
   NADPH + H+ + 4-Phospho-L-aspartate → NADP + Phosphate + L-Aspartate4-semialdehyde  (cytosol)
   Genes: asd

3. L-Homoserine:NAD+ oxidoreductase, EC 1.1.1.3
   NAD + L-Homoserine ⇌ NADH + H+ + L-Aspartate4-semialdehyde  (cytosol)
   Genes: PY04_RS04125

4. L-Homoserine:NADP+ oxidoreductase, EC 1.1.1.3
   NADP + L-Homoserine ⇌ NADPH + H+ + L-Aspartate4-semialdehyde  (cytosol)
   Genes: PY04_RS04125

5. ATP:(R)-glycerate 3-phosphotransferase, EC 2.7.1.31
   ATP + Glycerate ⇌ ADP + H+ + 3-Phosphoglycerate  (cytosol)
   Genes: PY04_RS02835

6. 3-Phospho-D-glycerate:NAD+ 2-oxidoreductase, EC 1.1.1.95
   NAD + 3-Phosphoglycerate ⇌ NADH + H+ + 3-Phosphonooxypyruvate  (cytosol)
   Genes: PY04_RS07100

7. Sarcosine:oxygen oxidoreductase (demethylating), EC 1.5.3.1
   H2O + O2 + Sarcosine → H2O2 + Glycine + Formaldehyde  (cytosol)
   Genes: PY04_RS06380 and PY04_RS08785 and PY04_RS00220 and PY04_RS08770

8. 5,10-Methylenetetrahydrofolate:glycine hydroxymethyltransferase, EC 2.1.2.1
   H2O + Glycine + 5-10-Methylenetetrahydrofolate ⇌ L-Serine + Tetrahydrofolate  (cytosol)
   Genes: glyA

9. L-serine hydro-lyase [adding 1-C-(indol-3-yl)glycerol 3-phosphate; L-tryptophan and glyceraldehyde-3-phosphate-forming], EC 4.2.1.20
   L-Serine + Indoleglycerol phosphate → H2O + L-Tryptophan + Glyceraldehyde3-phosphate  (cytosol)
   Genes: trpA and trpB

10. S-aminomethyldihydrolipoylprotein:(6S)-tetrahydrofolate aminomethyltransferase (ammonia-forming), EC 2.1.2.10
   Tetrahydrofolate + S-Aminomethyldihydrolipoylprotein → NH3 + 5-10-Methylenetetrahydrofolate + Dihydrolipolprotein  (cytosol)
   Genes: gcvH and gcvT

11. dihydrolipoylprotein:NAD+ oxidoreductase, EC 1.8.1.4
   NAD + Dihydrolipolprotein ⇌ NADH + H+ + Lipoylprotein  (cytosol)
   Genes: gcvH or (gcvH and gcvPB and gcvPA)

12. glycine:lipoylprotein oxidoreductase (decarboxylating and acceptor-aminomethylating), EC 1.4.4.2
   Glycine + H+ + Lipoylprotein → CO2 + S-Aminomethyldihydrolipoylprotein  (cytosol)
   Genes: gcvPB or gcvPA

13. Acetyl-CoA:glycine C-acetyltransferase, EC 2.3.1.29
   Acetyl-CoA + Glycine ⇌ CoA + L-2-Amino-acetoacetate  (cytosol)
   Genes: PY04_RS02170

14. L-Threonine:NAD+ oxidoreductase, EC 1.1.1.103
   NAD + L-Threonine ⇌ NADH + H+ + L-2-Amino-acetoacetate  (cytosol)
   Genes: tdh

15. D-Glycerate:NADP+ 2-oxidoreductase, EC 1.1.1.79, 1.1.1.81
   NADP + Glycerate ⇌ NADPH + H+ + Hydroxypyruvate  (cytosol)
   Genes: gyaR

16. D-Glycerate:NAD+ 2-oxidoreductase, EC 1.1.1.26, 1.1.1.29, 1.1.1.81
   NAD + Glycerate ⇌ NADH + H+ + Hydroxypyruvate  (cytosol)
   Genes: gyaR

17. ATP:L-homoserine O-phosphotransferase, EC 2.7.1.39
   ATP + L-Homoserine ⇌ ADP + H+ + O-Phospho-L-homoserine  (cytosol)
   Genes: PY04_RS05255

18. O-phospho-L-homoserine phosphate-lyase (adding water;L-threonine-forming), EC 4.2.3.1, 4.2.99.2
   H2O + O-Phospho-L-homoserine → Phosphate + L-Threonine  (cytosol)
   Genes: thrC and PY04_RS07040 and PY04_RS07950

19. L-threonine ammonia-lyase (2-oxobutanoate-forming), EC 4.3.1.19
   L-Threonine → NH3 + 2-Oxobutyrate  (cytosol)

20. O-phospho-L-serine phosphohydrolase, EC 3.1.3.3
   H2O + phosphoserine → Phosphate + L-Serine  (cytosol)
   Genes: PY04_RS01200 and PY04_RS00105

Genes: gcvH, gcvPB, gcvPA, PY04_RS05245, PY04_RS05250, PY04_RS02835, glyA, PY04_RS06380, PY04_RS08785, PY04_RS00220, PY04_RS08770, PY04_RS04125, asd, gyaR, PY04_RS05255, PY04_RS01200, PY04_RS00105, thrC, PY04_RS07040, PY04_RS07950, PY04_RS07100, gcvT, tdh, trpA, trpB, PY04_RS02170